lactucaxanthin biosynthesis

Organism: Zea mays Oh43
Source: MaizeGDB_E2P2_Oh43 E2P2 pathway table (computationally predicted pathway/genome database)

Reactions in order:
1. δ-carotene => ε-carotene (EC 5.5.1.18; RXN-8028)
   enzyme: lycopene epsilon-cyclase, encoded by Zm00039ab364940
2. ε-carotene + dioxygen + a reduced two electron carrier => 3-hydroxy-ε,ε-carotene + H2O + an oxidized electron carrier (EC 1.14.99; RXN-8030)
   no enzyme is linked to this step in the database
3. 3-hydroxy-ε,ε-carotene + dioxygen + a reduced two electron carrier => lactucaxanthin + H2O + an oxidized electron carrier (EC 1.14.99; RXN-8029)
   no enzyme is linked to this step in the database

Genes (1): Zm00039ab364940

Identifier: PWY-5175
Pathway class: C40 Carotenoid Biosynthesis
Evidence in the reference record: computational

Summary (from the reference record of this pathway):
General information on carotenoids: Carotenoids with cyclic ends are integral constituents of plants, algae and cyanobacteria photosynthetic reaction centers. Animals, including humans, cannot synthesize carotenoids, although they are an essential source of retinoids and vitamin A. These isoprenoids pigments are lipid-soluble and are involved in a variety of functions including: protection against photooxidative stress through energy-dissipation of excess light absorbed by the antenna pigments; light-harvest for photosynthesis; the prominent lutein, as well as zeaxanthin, are involved in the reduction of cataract and macular degeneration; others are exploited as coloring agents in flowers and fruits to attract pollinators (and in industry as food colorant) and agents of seed dispersal; finally they are precursors for the plant growth hormone abscisic acid and vitamin A (for a succinct review of the applications of carotenoids, see [PMID 15012246]). Carotenoids are C40 isoprenoids which consist of eight isoprene units and can be divided in two major groups: carotene and xanthophylls. Carotenes are linear or cyclized hydrocarbons such as lycopene, α-carotene and β-carotene. Xanthophylls are oxygenated derivatives (epoxy, keto or hydroxyl groups) of carotenes; for example: lutein, zeaxanthin. The carotenoid composition varies from species to species; the concentration and composition of xanthophylls are affected by light intensity and the accumulation of specific carotenoids in fruit and flower chromoplasts is a highly, developmentally regulated process [PMID 12232210, 8485401]. Important carotenoids variations are observed during fruit ripening (for review, s ee [PMID 10205893]). Higher plant chloroplasts typically accumulate lutein, β-carotene, violaxanthin and neoxanthin in the thylakoid membrane-bound photosystems [PMID 1885603]. β-Carotene is generally found in the reaction center where it plays a critical photoprotective role by quenching triplet chlorophyll and singlet oxygen, and can undergo rapid degradation during photooxidation. Adjacent to the reaction centers, in the core complex proteins, β-carotene and lutein can be found [PMID 1885603, 8444169]. Finally, the surrounding antenna complexes contain xanthophylls (lutein, violaxanthin and neoxanthin) [PMID 1885603, 8444169]. In the chromoplasts of ripening fruits and flower petals, and in the chloroplasts of senescing leaves, the carotenoids are found in membranes or in oil bodies or other structures within the stroma. General information on lettuce carotenoids: In addition to α- and β-rings, plants also contain carotenoids with ε-rings. Carotenoids with one β- and one ε-ring are relatively common and include lutein, one of the predominant carotenoid in the light-harvesting antenna of most green plants. Carotenoids with two ε-rings, on the other hand, are not commonly found in plants and algae other than in trace amounts. Members of the Compositae family, such as lettuce, present an exception. In those species, the two ε-ringed carotenoid lactucaxanthin has been detected in the light-harvesting complex of photosystem II where it can represent between 20 to 30% of the total thylakoid carotenoids and has therefore been postulated to play an important role in light-harvesting. A lycopene ε-cyclase responsible for the addition of a ε-ring at both ends of lycopene has been cloned from Lactuca sativa [PMID 11226339].
